AGORA2 Microbacterium oleivorans NBRC 103075: Butanoate metabolism
Organism: Microbacterium oleivorans NBRC 103075
6 reactions and 7 genes.
Reactions are grouped by the subsystem they have in other AGORA2 strains.

- (S)-3-hydroxybutanoyl-CoA(4-) <-> (R)-3-hydroxybutanoyl-CoA(4-) in the cytoplasm. (S)-3-Hydroxybutanoyl-coa[c] 3-epimerase (EC 5.1.2.3), encoded by g.241914.CDS.458 or g.241914.CDS.458. MetaNetX MNXR6494.
- proton + trans-Hex-2-enoyl-CoA + Nicotinamide adenine dinucleotide - reduced <-> Hexanoyl-CoA (n-C6:0CoA) + Nicotinamide adenine dinucleotide in the cytoplasm. acyl-CoA dehydrogenase (hexanoyl-CoA) (EC 1.3.8.1), encoded by g.241914.CDS.2295. MetaNetX MNXR413.
- Hydroxymethylglutaryl-CoA -> Acetoacetate + Acetyl-CoA in the cytoplasm. Hydroxymethylglutaryl-CoA lyase (EC 4.1.3.4), encoded by g.241914.CDS.1887. MetaNetX MNXR2984.
- Water + Nicotinamide adenine dinucleotide + Succinic semialdehyde <-> 2 proton + Nicotinamide adenine dinucleotide - reduced + Succinate in the cytoplasm. succinate-semialdehyde dehydrogenase (NAD), reversible (EC 1.2.1.16, 1.2.1.24), encoded by g.241914.CDS.1462. MetaNetX MNXR4909.
- crotonoyl-CoA(4-) + proton + Nicotinamide adenine dinucleotide - reduced <-> Butanoyl-CoA + Nicotinamide adenine dinucleotide in the cytoplasm. acyl-CoA dehydrogenase (butanoyl-CoA) (EC 1.3.8.1), encoded by g.241914.CDS.2295 or g.241914.CDS.1398 or g.241914.CDS.2114. MetaNetX MNXR410.
- Butanoyl-CoA + Flavin adenine dinucleotide oxidized -> crotonoyl-CoA(4-) + Flavin adenine dinucleotide reduced in the cytoplasm. acyl-CoA dehydrogenase (butanoyl-CoA), encoded by g.241914.CDS.432.

Genes: g.241914.CDS.458, g.241914.CDS.2295, g.241914.CDS.1398, g.241914.CDS.2114, g.241914.CDS.432, g.241914.CDS.1887, g.241914.CDS.1462